GMP biosynthesis in Komagataeibacter swingsii

Class: Purine metabolism. Proteins placed by automatic annotation (unreviewed entries).

Sub-pathway: GMP from XMP (L-Gln route)
Step 1 of 1: GMP synthase (glutamine-hydrolyzing) (EC 6.3.5.2). Genes: guaA (CFR76_14560, A0A2V4R1D0)
  XMP + L-glutamine + ATP + H2O = GMP + L-glutamate + AMP + diphosphate + 2 H(+) [RHEA:11680]
